Organism: Sulfurisphaera ohwakuensis. Proteins placed by automatic annotation (unreviewed entries).

Sub-pathway: L-alpha-aminoadipate from 2-oxoglutarate
Step 1 of 5: homocitrate synthase (EC 2.3.3.14). Genes: lysS (D1869_07540, A0A650CGN7)
  acetyl-CoA + 2-oxoglutarate + H2O = (2R)-homocitrate + CoA + H(+) [RHEA:12929]

Sub-pathway: L-lysine from L-alpha-aminoadipate (Thermus route)
Step 2 of 5: [amino-group carrier protein]-L-2-aminoadipate 6-kinase (EC 2.7.2.17); [amino-group carrier protein]-L-glutamate 6-kinase (EC 2.7.2.19). Genes: lysZ (D1869_00445, A0A650CDA8)
  [amino-group carrier protein]-C-terminal-N-(1,4-dicarboxybutan-1-yl)-L-glutamine + ATP = [amino-group carrier protein]-C-terminal-N-(1-carboxy-5-phosphooxy-5-oxopentan-1-yl)-L-glutamine + ADP [RHEA:41944]
  [amino-group carrier protein]-C-terminal-gamma-(L-glutamyl)-L-glutamate + ATP = [amino-group carrier protein]-C-terminal-gamma-(5-phospho-L-glutamyl)-L-glutamate + ADP [RHEA:52632]
Step 3 of 5: [amino-group carrier protein]-6-phospho-L-2-aminoadipate reductase (EC 1.2.1.103); [amino-group carrier protein]-5-phospho-L-glutamate reductase (EC 1.2.1.106). Genes: lysY (D1869_00450, A0A650CDB4)
  [amino-group carrier protein]-C-terminal-N-(1-carboxy-5-oxopentan-1-yl)-L-glutamine + phosphate + NADP(+) = [amino-group carrier protein]-C-terminal-N-(1-carboxy-5-phosphooxy-5-oxopentan-1-yl)-L-glutamine + NADPH + H(+) [RHEA:41948]
  [amino-group carrier protein]-C-terminal-gamma-(L-glutamyl-5-semialdehyde)-L-glutamate + phosphate + NADP(+) = [amino-group carrier protein]-C-terminal-gamma-(5-phospho-L-glutamyl)-L-glutamate + NADPH + H(+) [RHEA:52668]
Step 4 of 5: [amino group carrier protein]-gamma-(L-lysyl)-L-glutamate aminotransferase (EC 2.6.1.118); [amino-group carrier protein]-gamma-(L-ornithyl)-L-glutamate aminotransferase (EC 2.6.1.124). Genes: lysJ (D1869_00425, A0A650CDN2)
  [amino-group carrier protein]-C-terminal-gamma-(L-lysyl)-L-glutamate + 2-oxoglutarate = [amino-group carrier protein]-C-terminal-N-(1-carboxy-5-oxopentan-1-yl)-L-glutamine + L-glutamate [RHEA:41952]
  [amino-group carrier protein]-C-terminal-gamma-(L-ornithyl)-L-glutamate + 2-oxoglutarate = [amino-group carrier protein]-C-terminal-gamma-(L-glutamyl-5-semialdehyde)-L-glutamate + L-glutamate [RHEA:52672]
Step 5 of 5: [amino group carrier protein]-lysine hydrolase (EC 3.5.1.130); [amino group carrier protein]-ornithine hydrolase (EC 3.5.1.132). Genes: lysK (D1869_00420, A0A650CDT6)
  [amino-group carrier protein]-C-terminal-gamma-(L-lysyl)-L-glutamate + H2O = [amino-group carrier protein]-C-terminal-L-glutamate + L-lysine [RHEA:48684]
  [amino-group carrier protein]-C-terminal-gamma-(L-ornithyl)-L-glutamate + H2O = [amino-group carrier protein]-C-terminal-L-glutamate + L-ornithine [RHEA:52676]

Pathway: L-lysine biosynthesis via AAA pathway (amino-acid biosynthesis) in Sulfurisphaera ohwakuensis.
